Organism: Candidatus Midichloria mitochondrii IricVA, genome GCF_000219355.1 (Alphaproteobacteria); 2 of 12 orthologous groups of one pathway present.

- RibE, 6,7-dimethyl-8-ribityllumazine synthase (COG0054; EC 2.5.1.78): MIDI_RS04265 (WP_013951348.1, 148 aa)
  (2S)-2-hydroxy-3-oxobutyl phosphate + 5-amino-6-(D-ribitylamino)uracil = 6,7-dimethyl-8-(1-D-ribityl)lumazine + phosphate + 2 H2O + H(+)
- RibF1, FAD synthase (COG0196; EC 2.7.7.2): MIDI_RS02065 (WP_052567669.1, 330 aa)
  FMN + ATP + H(+) = FAD + diphosphate
Not found in this genome: ribA (COG0807), gch3 (COG2429), ArfB (COG1402), RibD1 (COG0117), RibD2 (COG1985), RibB (COG0108), RibC (COG0307), RibCA (COG1731), RifK (COG1339), RibL (COG0615)

Pathway or system: Riboflavin/FAD biosynthesis.
